Organism: Musa acuminata
Source: MapMan bin assignment (PLAZA 5.0)

Genes assigned to this bin (9):
Ma07_g22800, Ma08_g24770, Ma06_g21180, Ma06_g06520, Ma05_g24560, Ma04_g00250, Ma09_g30930, Ma04_g10110, Ma08_g09220

MapMan bin: Solute transport > carrier-mediated transport > DMT superfamily > NST-TPT group > nucleotide sugar transporter (UAfT)
Identifier: 24.2.1.1.10
Parent bin: Solute transport > carrier-mediated transport > DMT superfamily > NST-TPT group
